Chorismate biosynthesis in Bifidobacterium xylocopae

Class: Metabolic intermediate biosynthesis. Proteins placed by automatic annotation (unreviewed entries).

Sub-pathway: chorismate from D-erythrose 4-phosphate and phosphoenolpyruvate
Step 1 of 7: 3-deoxy-7-phosphoheptulonate synthase (EC 2.5.1.54). Genes: CRD59_03925 (A0A366KCA8), CRD59_03930 (A0A366KF95)
  D-erythrose 4-phosphate + phosphoenolpyruvate + H2O = 7-phospho-2-dehydro-3-deoxy-D-arabino-heptonate + phosphate [RHEA:14717]
Step 2 of 7: 3-dehydroquinate synthase (EC 4.2.3.4); shikimate kinase (EC 2.7.1.71). Genes: aroB (CRD59_01310, A0A366KGA6)
  7-phospho-2-dehydro-3-deoxy-D-arabino-heptonate = 3-dehydroquinate + phosphate [RHEA:21968]
  shikimate + ATP = 3-phosphoshikimate + ADP + H(+) [RHEA:13121]
Step 3 of 7: 3-dehydroquinate dehydratase (EC 4.2.1.10). Genes: aroQ (CRD59_01315, A0A366KEK5)
  3-dehydroquinate = 3-dehydroshikimate + H2O [RHEA:21096]
Step 6 of 7: 3-phosphoshikimate 1-carboxyvinyltransferase (EC 2.5.1.19). Genes: aroA (CRD59_01165, A0A366KEF2)
  3-phosphoshikimate + phosphoenolpyruvate = 5-O-(1-carboxyvinyl)-3-phosphoshikimate + phosphate [RHEA:21256]
Step 7 of 7: chorismate synthase (EC 4.2.3.5). Genes: aroC (CRD59_01305, A0A366KFT9)
  5-O-(1-carboxyvinyl)-3-phosphoshikimate = chorismate + phosphate [RHEA:21020]
